Organism: Mus musculus (translated from human by orthology)

Regulation collected from pathway and interaction resources:
- Foxp3 (Forkhead box protein P3) regulates transcription of [this gene product] [HTRIdb; PMID 20554955]

Target: Trav3-4
Identifier: A0A075B654